oryzalexin A, B, and C biosynthesis

Organism: Ananas comosus
Source: PineappleCyc enzyme list, placed on PMN pathways by enzyme name (computationally predicted pathway/genome database)

Identifier: PWY-7489
Pathway class: Terpenoid Phytoalexin Biosynthesis
Linked pathways: oryzalexin D -> oryzalexin D and E biosynthesis
Expected taxonomic range: Poaceae
Expected taxonomic range: Poaceae
References: PMID 20890488, 19662496, 20921179, 11935017, 11935018, 16381966, 17872948, 12005050, 21985968, 23795884, 17634747, 17480080

Summary (from the reference record of this pathway):
Oryzalexine such as oryzalexin A, oryzalexin B, oryzalexin C (this pathway) and oryzalexin D and oryzalexin E (see oryzalexin D and E biosynthesis) are inducible phytoalexins occurring in rice (Oryza sativa) which originate from geranylgeranyl diphosphate formed via the MEP-pathway (see superpathway of geranylgeranyl diphosphate biosynthesis II (via MEP)) [PMID 17634747]. They belong to the labdane-related diterpenoids [PMID 20890488] which have become an well researched subject because of the genetic clusters in rice which coordinate their biosyntheses [PMID 20921179] and are still considered a rare occurrence in the plant kingdom [PMID 19662496]. Oryzalexin A, oryzalexin B and oryzalexin C has been isolated from rice and shown to inhibit spore germination and germ tube growth of the blast fungus Pyricularia oryzae (now renamed to Magnaporthe grisea). Rice is one of the most important food plant in the world and the principal food crop in the lower-income countries which is mirrored in the extensive scientific literature, the sequencing of the genome of its two cultivars indica [PMID 11935017] and japonica [PMID 11935018] and the existence of curated databases involved in the annotation of genes, enzymes and pathways [PMID 16381966]. The oryzalexin A, B, and C biosynthesis pathway has been the subject of a PhD thesis which has not yet been published in peer reviewed journals and remains to be substantiated by the scientific community. However, the results are in line with published data [PMID 17872948, 12005050] and have been obtained by methods and materials used in other publications of the author (e.g. [PMID 21985968, 23795884]). The pathway describes the identification, purification, recombinant expression and biochemical characterization of oryzalexin synthases involved in the ketonization of oryzalexin D towards the formation of oryzalexin A, oryzalexin B and oryzalexin C. The enzymes in question have been codon optimized, N-terminally modified for bacterial expression and introduced to an modular metabolic engineered system in E. coli [PMID 17480080]. The three short chain dehydrogenase/reductases (SDR), i.e. MAS and its two paralogs MASL1 and MASL2 characterized in the study have the distinctive motifs typical for SDR's. MAS and MASL1 are also located in the gene cluster on chromosome 4 which coordinates the biosynthesis of momilactone A. MAS was shown to carry out the dehydrogenation of 3β-hydroxy-9β-pimara-7,15-diene-19,6β-olide at the 3-position yielding momilactone A as it has been shown before [PMID 17872948, 12005050] but was also able to catalyze the dehydrogenation of oryzalexin D and oryzalexin A at the 3-position yielding oryzalexin B and oryzalexin C, respectively. The same reactions are catalyzed by MASL1 indicating for the first time that genes (MAS, MASL1) of the momilactone biosynthetic gene cluster can act outside of a designated cluster. In contrary to MAS and MASL1 being restricted to the C3α-ketonization, MASL2 can carry out the hydroxyl oxidation at the C3α and C7β position of oryzalexin D yielding the respective ketone derivatives oryzalexin B and oryzalexin A. Moreover, MASL2 can further ketonize the 7β hydroxyl group of oryzalexin B and the 3α-hydroxyl group of oryzalexin A, in both cases forming oryzalexin C.

Reactions in order:
1. oryzalexin D + NAD(P)+ => oryzalexin B + NAD(P)H + H+ (EC 1.1.1.-; RXN-15466)
   enzyme: oryzalexin B synthase, encoded by Aco024553, Aco024797, Aco029883
2. oryzalexin B + NAD(P)+ => oryzalexin C + NAD(P)H + H+ (EC 1.1.1.-; RXN-15465)
   no enzyme is linked to this step in the database
3. oryzalexin D + NAD(P)+ => oryzalexin A + NAD(P)H + H+ (EC 1.1.1.-; RXN-15464)
   no enzyme is linked to this step in the database
4. oryzalexin A + NAD(P)+ => oryzalexin C + NAD(P)H + H+ (EC 1.1.1.-; RXN-15467)
   enzyme: oryzalexin C synthase, encoded by Aco024553, Aco024797, Aco029883

Genes (3): Aco024553, Aco024797, Aco029883
